Bacterial chemotaxis - Nocardioides daphniae
KEGG pathway ndp02030
Organism: Nocardioides daphniae (Prokaryotes > Bacteria > Actinomycetota > Nocardioides)
Projected from a reference pathway through KEGG orthologs, so not all of it need apply to this organism.
Class: Cellular Processes > Cell motility

[Interactions and regulation (reference wiring, genes placed by orthology)]
E2C04_14850 [cheA] activates E2C04_14905 [cheY]/E2C04_14915 [cheY] and E2C04_14825 [cheB] by phosphorylation.
E2C04_14825 [cheB] activates and inhibits E2C04_03810 [mcp]/E2C04_14835 [mcp]/E2C04_14840 [mcp] by demethylation.
E2C04_03810 [mcp]/E2C04_14835 [mcp]/E2C04_14840 [mcp] activates the complex of E2C04_14845 [cheW] + E2C04_14850 [cheA].
E2C04_14905 [cheY]/E2C04_14915 [cheY] acts indirectly on the complex of fliN + fliG.
The complex of fliN + fliG acts indirectly on the complex of E2C04_14995 [motA] + E2C04_15000 [motB].
E2C04_14820 [cheR] activates and inhibits E2C04_03810 [mcp]/E2C04_14835 [mcp]/E2C04_14840 [mcp] by methylation.
E2C04_14910 [cheX] inhibits E2C04_14905 [cheY]/E2C04_14915 [cheY] by dephosphorylation.
fliN inhibits E2C04_14905 [cheY]/E2C04_14915 [cheY] by dephosphorylation.

[Genes]
E2C04_03810: methyl-accepting chemotaxis protein [K03406]
E2C04_14835: methyl-accepting chemotaxis protein [K03406]
E2C04_14840: methyl-accepting chemotaxis protein [K03406]
E2C04_14850: chemotaxis protein CheA [K03407; EC 2.7.13.3]
E2C04_14845: chemotaxis protein CheW [K03408]
E2C04_14905: response regulator [K03413]
E2C04_14915: response regulator [K03413]
E2C04_14910: chemotaxis protein CheX [K03409]
E2C04_14825: chemotaxis response regulator protein-glutamate methylesterase [K03412; EC 3.1.1.61, 3.5.1.44]
E2C04_14820: protein-glutamate O-methyltransferase CheR [K00575; EC 2.1.1.80]
fliG (E2C04_14950): flagellar motor switch protein FliG [K02410]
fliN (E2C04_15015): flagellar motor switch protein FliN [K02417]
E2C04_14995: motility protein A [K02556]
E2C04_15000: flagellar motor protein MotB [K02557]
